A KEGG organism pathway
Organism: Tichowtungia aerotolerans (Prokaryotes > Bacteria > Kiritimatiellota > Tichowtungia)
Derived from the reference map by orthology, which does not show that the pathway is active here.

Reactions
* Enzyme N6-(dihydrolipoyl)lysine => Enzyme N6-(lipoyl)lysine. Enzyme N6-(dihydrolipoyl)lysine + NAD+ <=> Enzyme N6-(lipoyl)lysine + NADH + H+ (R07618, EC 1.8.1.4). Catalysed by dihydrolipoyl dehydrogenase: lpdA (GT409_11005).
* L-Lysine <=> (3S)-3,6-Diaminohexanoate (R00461, EC 5.4.3.2). Catalysed by lysine 2,3-aminomutase: ablA (GT409_04090), GT409_14120.

The pathway described above: Lysine degradation - Tichowtungia aerotolerans
KEGG pathway taer00310
Class: Metabolism > Amino acid metabolism
